One subsystem of EMBL GEMs Perlucidibaca piscinae DSM 21586, a genome-scale metabolic model of Perlucidibaca piscinae DSM 21586: 16 reactions and 6 genes.
The model file names no subsystems; reactions are grouped by the subsystem or pathway that their identifiers have in BiGG, VMH, KEGG or MetaCyc, so a group may be only a fragment of its pathway.

1. Lysine oxygenase, EC 1.13.12.2
   L-Lysine + O2 -> CO2 + H+ + H2O + 5-Aminopentanamide  (cytosol)

2. APENTAMAH, EC 3.5.1.30
   H2O + 5-Aminopentanamide -> 5-Aminopentanoate + Ammonia  (cytosol)

3. 5-aminopentanoate:2-oxoglutarate aminotransferase, EC 2.6.1.48
   2-Oxoglutarate + 5-Aminopentanoate <-> L-Glutamate + 5-Oxopentanoate  (cytosol)

4. 2 aminoadipate transaminase, EC 2.6.1.39
   L-Glutamate + 2 Oxoadipate <-> 2-Oxoglutarate + L 2 Aminoadipate  (cytosol)

5. Glutarate-semialdehyde:NAD+ oxidoreductase, EC 1.2.1.20
   H2O + Nicotinamide adenine dinucleotide + 5-Oxopentanoate -> 2 H+ + Nicotinamide adenine dinucleotide - reduced + Glutarate  (cytosol)
   Genes: WP_022956722.1 or WP_022956916.1

6. Glutaryl-CoA synthetase, EC 6.2.1.6
   ATP + Coenzyme A + Glutarate -> ADP + Phosphate + Glutaryl-CoA  (cytosol)
   Genes: WP_022957109.1

7. Glutaryl-CoA dehydrogenase (citosol), EC 1.3.99.7
   Flavin adenine dinucleotide oxidized + H+ + Glutaryl-CoA -> Crotonoyl-CoA + CO2 + Flavin adenine dinucleotide reduced  (cytosol)

8. Lysine racemase, EC 5.1.1.9
   L-Lysine <-> D-Lysine  (cytosol)

9. D Lysinepyruvate aminotransferase
   Pyruvate + D-Lysine <-> D-Alanine + 6-Amino-2-oxohexanoate  (cytosol)

10. PPD2CSPp spontaneous cyclization reaction
   6-Amino-2-oxohexanoate <-> H2O + Delta1-Piperideine-2-carboxylate  (cytosol)

11. L PipecolateNADP 2 oxidoreductase, EC 1.5.1.21
   H+ + Nicotinamide adenine dinucleotide phosphate - reduced + Delta1-Piperideine-2-carboxylate -> Nicotinamide adenine dinucleotide phosphate + L-Pipecolate  (cytosol)

12. L Pipecolateoxygen 1 6 oxidoreductase, EC 1.5.3.7
   O2 + L-Pipecolate -> H+ + Hydrogen peroxide + 2,3,4,5-Tetrahydropyridine-2-carboxylate  (cytosol)
   Genes: WP_022955997.1

13. AAPSAS, EC 1.2.1.31, 1.4.1.18
   H+ + H2O + 2,3,4,5-Tetrahydropyridine-2-carboxylate <-> L 2 Aminoadipate 6 semialdehyde  (cytosol)

14. L-aminoadipate-semialdehyde dehydrogenase (NADH), EC 1.2.1.31
   H2O + Nicotinamide adenine dinucleotide + L 2 Aminoadipate 6 semialdehyde -> 2 H+ + Nicotinamide adenine dinucleotide - reduced + L 2 Aminoadipate  (cytosol)

15. 2 Oxoadipatelipoamde 2 oxidoreductase decarboxylating and acceptor succinylating, EC 1.2.4.2
   H+ + 2 Oxoadipate + Lipoamide -> CO2 + S-Glutaryldihydrolipoamide  (cytosol)
   Genes: WP_022957106.1

16. Glutaryl CoAdihydrolipoamide S succinyltransferase, EC 2.3.1.61
   Coenzyme A + S-Glutaryldihydrolipoamide -> Dihydrolipoamide + Glutaryl-CoA  (cytosol)
   Genes: WP_022957105.1

Subsystem: Lysine metabolism